Gut microbiome atlas model msp_0592: Pentose and glucuronate interconversions
Organism: unclassified Christensenellaceae-Catabacteriaceae (metagenomic species pangenome msp_0592)
15 reactions.
The model file names no subsystems; reactions are grouped by the subsystem or pathway that their identifiers have in BiGG, VMH, KEGG or MetaCyc, so a group may be only a fragment of its pathway.

- H2O + NADP + 2,5-Dioxopentanoate -> NADPH + 2-Oxoglutarate + 2 H+ in the cytosol. 2,5-dioxopentanoate:NADP+ 5-oxidoreductase (EC 1.2.1.26), no gene assigned.
- H2O + 2 NAD + UDP-glucose -> 2 NADH + 3 H+ + UDPglucuronate in the cytosol. UDPglucose:NAD+ oxidoreductase (EC 1.1.1.22), no gene assigned.
- NADP + Xylose <-> NADPH + H+ + D-Xylonolactone in the cytosol. D-xylose:NADP+ 1-oxidoreductase (EC 1.1.1.179), no gene assigned.
- D-Altronate -> H2O + 2-keto-3-deoxygluconate in the cytosol. D-Altronate hydro-lyase (EC 4.2.1.7), no gene assigned.
- NAD + D-Mannonate <-> NADH + H+ + D-Fructuronate in the cytosol. D-Mannonate:NAD+ 5-oxidoreductase (EC 1.1.1.57), no gene assigned.
- Glucuronate <-> D-Fructuronate in the cytosol. D-Glucuronate ketol-isomerase (EC 5.3.1.12), no gene assigned.
- NAD + D-Altronate <-> NADH + H+ + D-Tagaturonate in the cytosol. D-Altronate:NAD+ 3-oxidoreductase (EC 1.1.1.58), no gene assigned.
- D-Galacturonate <-> D-Tagaturonate in the cytosol. D-Galacturonate ketol-isomerase (EC 5.3.1.12), no gene assigned.
- NADH + H+ + 2,3-Dioxo-L-gulonate -> NAD + 3-Dehydro-L-gulonate in the cytosol. 3-Dehydro-L-gulonate:NAD+ 2-oxidoreductase (EC 1.1.1.130), no gene assigned.
- NADPH + H+ + 2,3-Dioxo-L-gulonate -> NADP + 3-Dehydro-L-gulonate in the cytosol. 3-Dehydro-L-gulonate:NADP+ 2-oxidoreductase (EC 1.1.1.130), no gene assigned.
- 5-Dehydro-4-deoxy-D-glucuronate <-> 2,5-Diketo-3-deoxy-D-gluconate in the cytosol. 5-Dehydro-4-deoxy-D-glucuronate ketol-isomerase (EC 5.3.1.17), no gene assigned.
- NADH + H+ + 2,5-Diketo-3-deoxy-D-gluconate -> NAD + 2-keto-3-deoxygluconate in the cytosol. 2-Dehydro-3-deoxy-D-gluconate:NAD+ 5-oxidoreductase (EC 1.1.1.125, 1.1.1.127), no gene assigned.
- D-Mannonate -> H2O + 2-keto-3-deoxygluconate in the cytosol. D-mannonate hydro-lyase (EC 4.2.1.8), no gene assigned.
- H2O + Digalacturonate -> 2 D-Galacturonate in the cytosol. rxn05122 (EC 3.2.1.67), no gene assigned.
- H2O + Glucuronide -> Alcohol + Glucuronate in the cytosol. beta-D-Glucuronoside glucuronosohydrolase (EC 3.2.1.31), no gene assigned.